Pentose phosphate pathway in Vibrio thalassae

Class: Carbohydrate degradation. Proteins placed by automatic annotation (unreviewed entries).

Sub-pathway: D-ribose 5-phosphate from D-ribulose 5-phosphate (non-oxidative stage)
Step 1 of 1: ribose-5-phosphate isomerase (EC 5.3.1.6). Genes: rpiA (VTH8203_00352, A0A240E9W7)
  aldehydo-D-ribose 5-phosphate = D-ribulose 5-phosphate [RHEA:14657]

Sub-pathway: D-glyceraldehyde 3-phosphate and beta-D-fructose 6-phosphate from D-ribose 5-phosphate and D-xylulose 5-phosphate (non-oxidative stage)
Step 2 of 3: transaldolase (EC 2.2.1.2). Genes: tal (VTH8203_02012, A0A240EI98)
  D-sedoheptulose 7-phosphate + D-glyceraldehyde 3-phosphate = D-erythrose 4-phosphate + beta-D-fructose 6-phosphate [RHEA:17053]

Sub-pathway: D-ribulose 5-phosphate from D-glucose 6-phosphate (oxidative stage)
Step 1 of 3: glucose-6-phosphate dehydrogenase (NADP(+)) (EC 1.1.1.49); glucose-6-phosphate dehydrogenase [NAD(P)(+)] (EC 1.1.1.363). Genes: zwf (VTH8203_02588, A0A240EKC8)
  D-glucose 6-phosphate + NADP(+) = 6-phospho-D-glucono-1,5-lactone + NADPH + H(+) [RHEA:15841]
Step 3 of 3: phosphogluconate dehydrogenase (NADP(+)-dependent, decarboxylating) (EC 1.1.1.44). Genes: gndA (VTH8203_02587, A0A240ELV5)
  6-phospho-D-gluconate + NADP(+) = D-ribulose 5-phosphate + CO2 + NADPH [RHEA:10116]
